Organism: Nocardioides eburneiflavus. Proteins placed by automatic annotation (unreviewed entries).

Sub-pathway: L-alanine and anthranilate from L-kynurenine
Step 1 of 1: kynureninase (EC 3.7.1.3). Genes: kynU (EXE59_22340, A0A4Z1CN45)
  3-hydroxy-L-kynurenine + H2O = 3-hydroxyanthranilate + L-alanine + H(+) [RHEA:25143]
  L-kynurenine + H2O = anthranilate + L-alanine + H(+) [RHEA:16813]

Pathway: L-kynurenine degradation (amino-acid degradation) in Nocardioides eburneiflavus.
